Phosphotransferase system (PTS) - Bifidobacterium eulemuris
KEGG pathway beu02060
Organism: Bifidobacterium eulemuris (Prokaryotes > Bacteria > Actinomycetota > Bifidobacterium)
Genes are placed on KEGG's reference pathway by orthology. The organism may not use every step.
Class: Environmental Information Processing > Membrane transport

Interactions and regulation (reference wiring, genes placed by orthology)
  Key: -> activation, -| inhibition, => induced expression, =| repressed expression, --- binding, -+- dissociation, ..> indirect effect, -/- lost interaction, ... state change.
  D-Glucose is linked to BE0216_08790 [crr] (relation type not given)
  BE0216_08790 [crr] is linked to D-Glucose 6-phosphate (relation type not given)
  N-Acetyl-D-glucosamine is linked to BE0216_08795 [nagE] (relation type not given)
  BE0216_08795 [nagE] is linked to N-Acetyl-D-glucosamine 6-phosphate (relation type not given)
  Maltose/D-Glucose is linked to BE0216_08790 [crr] (relation type not given)
  BE0216_08790 [crr] is linked to Maltose 6'-phosphate/D-Glucose 6-phosphate (relation type not given)
  Arbutin/Salicin/Cellobiose is linked to BE0216_08790 [crr] (relation type not given)
  BE0216_08790 [crr] is linked to Arbutin 6-phosphate/Salicin 6-phosphate/6-Phospho-beta-D-glucosyl-(1,4)-D-glucose (relation type not given)
  alpha,alpha-Trehalose is linked to BE0216_08790 [crr] (relation type not given)
  BE0216_08790 [crr] is linked to alpha,alpha'-Trehalose 6-phosphate (relation type not given)
  N-Acetylmuramate is linked to BE0216_08790 [crr] (relation type not given)
  BE0216_08790 [crr] is linked to N-Acetylmuramic acid 6-phosphate (relation type not given)

Genes
  BE0216_08790: PTS glucose transporter subunit IIA [K02777; EC 2.7.1.-]
  BE0216_08795: PTS transporter subunit EIIC [K02804; EC 2.7.1.193]
  ptsP (BE0216_08615): phosphoenolpyruvate--protein phosphotransferase [K08483; EC 2.7.3.9]
